# Predicted complex ACIN1-CCDC9-CLK2-LUC7L2 and others
Organism: Homo sapiens
Complex Portal accession: CPX-19726

Components:
- SAP18 (Histone deacetylase complex subunit SAP18, UniProt O00422)
- NKTR (NK-tumor recognition protein, UniProt P30414)
- CLK2 (Dual specificity protein kinase CLK2, UniProt P49760)
- PPIG (Peptidyl-prolyl cis-trans isomerase G, UniProt Q13427)
- ACIN1 (Apoptotic chromatin condensation inducer in the nucleus, UniProt Q9UKV3)
- LUC7L2 (Putative RNA-binding protein Luc7-like 2, UniProt Q9Y383)
- CCDC9 (Coiled-coil domain-containing protein 9, UniProt Q9Y3X0)

hu.MAP: huMAP3_06219.1
Evidence: machine learning method evidence used in automatic assertion (ECO:0008004)